A KEGG organism pathway
Organism: Pseudoduganella armeniaca (Prokaryotes > Bacteria > Betaproteobacteria > Pseudoduganella)
Derived from the reference map by orthology, which does not show that the pathway is active here.

## Reaction sequence 1
(1) D-Glucose 1-phosphate => dTDP-glucose. dTTP + D-Glucose 1-phosphate <=> Diphosphate + dTDP-glucose (R02328, EC 2.7.7.24). Catalysed by glucose-1-phosphate thymidylyltransferase: rfbA (C9I28_05800).
(2) dTDP-glucose => dTDP-4-oxo-6-deoxy-D-glucose. dTDP-glucose <=> dTDP-4-oxo-6-deoxy-D-glucose + H2O (R06513, EC 4.2.1.46). Catalysed by dTDP-glucose 4,6-dehydratase: rfbB (C9I28_05795).
(3) dTDP-4-oxo-6-deoxy-D-glucose <=> dTDP-4-dehydro-beta-L-rhamnose (R06514, EC 5.1.3.13). Catalysed by dTDP-4-dehydrorhamnose 3,5-epimerase: rfbC (C9I28_05805).
(4) dTDP-4-dehydro-beta-L-rhamnose => dTDP-L-rhamnose. dTDP-L-rhamnose + NADP+ <=> dTDP-4-dehydro-beta-L-rhamnose + NADPH + H+ (R02777, EC 1.1.1.133). Catalysed by dTDP-4-dehydrorhamnose reductase: C9I28_13440, C9I28_25210, rfbD (C9I28_05810).

## Further reactions
  D-Glucose 1-phosphate <=> D-Glucose 6-phosphate (R08639, EC 5.4.2.2). Catalysed by phosphoglucomutase: C9I28_23695; phosphomannomutase / phosphoglucomutase: C9I28_05825.
  1D-myo-Inositol 3-phosphate => myo-Inositol. 1D-myo-Inositol 3-phosphate + H2O <=> myo-Inositol + Orthophosphate (R01187, EC 3.1.3.25). Catalysed by myo-inositol-1(or 4)-monophosphatase: C9I28_11070.
  myo-Inositol => 2,4,6/3,5-Pentahydroxycyclohexanone. myo-Inositol + NAD+ <=> 2,4,6/3,5-Pentahydroxycyclohexanone + NADH + H+ (R01183, EC 1.1.1.18). Catalysed by myo-inositol 2-dehydrogenase / D-chiro-inositol 1-dehydrogenase: C9I28_00200.
  D-Glucose => D-Glucose 6-phosphate. ATP + D-Glucose <=> ADP + D-Glucose 6-phosphate (R00299, EC 2.7.1.2). Catalysed by glucokinase: C9I28_23660, C9I28_08235.

Name of this pathway: Streptomycin biosynthesis - Pseudoduganella armeniaca
KEGG pathway masz00521
Class: Metabolism > Biosynthesis of other secondary metabolites

Streptomycin is an aminocyclitol-aminoglycoside antibiotic produced by Streptomyces griseus. Streptomycin consists of aminocyclitol (streptidine), 6-deoxyhexose (streptose), and N-methyl-L-glucosamine moieties, which are formed by independent biosynthetic pathways. All of the moieties are derived from D-glucose. The streptidine moiety is synthesized via myo-inositol, which is then oxidized at C-1 and transaminated to give scyllo-inosamine. After phosphorylation, the compound is transamidinated by arginine. The same procedure is repeated at the C-3 position. The streptose moiety is made from D-glucose via a dTDP-glucose pathway. The exact biosynthetic route for the N-methyl-L-glucosamine moiety is unknown, though the biosynthetic gene cluster have been proposed.

## Modules complete in this genome
  dTDP-L-Rha biosynthesis, Glc-1P => dTDP-L-Rha (M00793)
